Glycine biosynthesis in Citrobacter rodentium ICC168

Class: Amino-acid biosynthesis. Proteins placed by automatic annotation (unreviewed entries).

Sub-pathway: glycine from L-serine
Step 1 of 1: glycine hydroxymethyltransferase (EC 2.1.2.1). Genes: glyA (ROD_24931, D2TU04)
  (6R)-5,10-methylene-5,6,7,8-tetrahydrofolate + glycine + H2O = (6S)-5,6,7,8-tetrahydrofolate + L-serine [RHEA:15481]
